Lysine biosynthesis in Ignavigranum ruoffiae CPL 242382-20

Genome GCF_023195815.2 (Bacilli); 2 of 12 orthologous groups present.

- AbgB, N-acetyldiaminopimelate deacetylase (COG1473; EC 3.5.1.47): M0R79_RS04560 (WP_248416179.1, 400 aa), M0R79_RS06105 (WP_248415994.1, 381 aa)
- LysA, Diaminopimelate decarboxylase (COG0019; EC 4.1.1.20): M0R79_RS05725 (WP_248416038.1, 405 aa)
Not found in this genome: MetL1 (COG0527), Asd (COG0136), DapA (COG0329), DapB (COG0289), DapD (COG2171), DapF (COG0253), ARO8 (COG1167), LysX (COG0189), Lys2b (COG3320), Saccharopine reductase (COG1748)
